EMBL GEMs Polynucleobacter cosmopolitanus MWH MoIso2: Fatty acid activation
Organism: Polynucleobacter cosmopolitanus MWH MoIso2
3 reactions and 1 gene.
The model file names no subsystems; reactions are grouped by the subsystem or pathway that their identifiers have in BiGG, VMH, KEGG or MetaCyc, so a group may be only a fragment of its pathway.

- ATP + CoA + Hexadecanoate (n-C16:0) => AMP + Palmitoyl-CoA (n-C16:0CoA) + Diphosphate in the cytosol. Fatty acid  CoA ligase  hexadecanoate (EC 6.2.1.3), encoded by WP_089515336.1.
- ATP + CoA + Hexadecenoate (n-C16:1) => AMP + Hexadecenoyl-CoA (n-C16:1CoA) + Diphosphate in the cytosol. Fatty acid  CoA ligase  hexadecenoate, encoded by WP_089515336.1.
- ATP + CoA + Octadecenoate (n-C18:1) => AMP + Octadecenoyl-CoA (n-C18:1CoA) + Diphosphate in the cytosol. Fatty acid  CoA ligase  octadecenoate, encoded by WP_089515336.1.